# Streptomycin biosynthesis - Nitrosococcus halophilus
KEGG pathway nhl00521
Organism: Nitrosococcus halophilus (Prokaryotes > Bacteria > other Gammaproteobacteria > Nitrosococcus)
The steps and any description are KEGG's general ones. This genome's genes are matched to them by orthology.
Class: Metabolism > Biosynthesis of other secondary metabolites

[dTDP-L-Rha biosynthesis, Glc-1P => dTDP-L-Rha (module M00793, complete in this genome)]
1. D-Glucose 1-phosphate => dTDP-glucose. dTTP + D-Glucose 1-phosphate <=> Diphosphate + dTDP-glucose (R02328, EC 2.7.7.24). Catalysed by glucose-1-phosphate thymidylyltransferase: Nhal_2217.
2. dTDP-glucose => dTDP-4-oxo-6-deoxy-D-glucose. dTDP-glucose <=> dTDP-4-oxo-6-deoxy-D-glucose + H2O (R06513, EC 4.2.1.46). Catalysed by dTDP-glucose 4,6-dehydratase: Nhal_2216.
3. dTDP-4-oxo-6-deoxy-D-glucose <=> dTDP-4-dehydro-beta-L-rhamnose (R06514, EC 5.1.3.13). Catalysed by dTDP-4-dehydrorhamnose 3,5-epimerase: Nhal_2218.
4. dTDP-4-dehydro-beta-L-rhamnose => dTDP-L-rhamnose. dTDP-L-rhamnose + NADP+ <=> dTDP-4-dehydro-beta-L-rhamnose + NADPH + H+ (R02777, EC 1.1.1.133). Catalysed by dTDP-4-dehydrorhamnose reductase: Nhal_2219.

[Further reactions]
D-Glucose 1-phosphate <=> D-Glucose 6-phosphate (R08639, EC 5.4.2.2). Catalysed by phosphoglucomutase: Nhal_2091; phosphomannomutase / phosphoglucomutase: Nhal_3802.
D-Glucose 6-phosphate <=> 1D-myo-Inositol 3-phosphate (R07324, EC 5.5.1.4). Catalysed by myo-inositol-1-phosphate synthase: Nhal_0372.
1D-myo-Inositol 3-phosphate => myo-Inositol. 1D-myo-Inositol 3-phosphate + H2O <=> myo-Inositol + Orthophosphate (R01187, EC 3.1.3.25). Catalysed by myo-inositol-1(or 4)-monophosphatase: Nhal_1250, Nhal_0594.
D-Glucose => D-Glucose 6-phosphate. ATP + D-Glucose <=> ADP + D-Glucose 6-phosphate (R00299, EC 2.7.1.2). Catalysed by glucokinase: Nhal_3052.

[Modules complete in this genome]
dTDP-L-Rha biosynthesis, Glc-1P => dTDP-L-Rha (M00793)
